Protein lipoylation via exogenous pathway in Choiromyces venosus 120613-1

Class: Protein modification. Proteins placed by automatic annotation (unreviewed entries).

Other members. Genes: L873DRAFT_1802026 (A0A3N4JW64)
